Bacterial secretion system - Aureibaculum algae
KEGG pathway fbe03070
Organism: Aureibaculum algae (Prokaryotes > Bacteria > Bacteroidota > Aureibaculum)
Derived from the reference map by orthology, which does not show that the pathway is active here.
Class: Environmental Information Processing > Membrane transport

Genes:
- FF125_01395: TolC family protein [K12340]
- FF125_03050: TolC family protein [K12340]
- FF125_09695: TolC family protein [K12340]
- FF125_10920: TolC family protein [K12340]
- FF125_13300: TolC family protein [K12340]
- FF125_14520: TolC family protein [K12340]
- FF125_21570: TolC family protein [K12340]
- FF125_20245: protein translocase subunit SecDF [K12257]
- secE (FF125_14995): preprotein translocase subunit SecE [K03073]
- secG (FF125_04985): preprotein translocase subunit SecG [K03075]
- secY (FF125_16990): preprotein translocase subunit SecY [K03076]
- yajC (FF125_12765): preprotein translocase subunit YajC [K03210]
- yidC (FF125_08645): membrane protein insertase YidC [K03217]
- secA (FF125_13900): preprotein translocase subunit SecA [K03070; EC 7.4.2.8]
- ftsY (FF125_05635): signal recognition particle-docking protein FtsY [K03110]
- FF125_15730: signal recognition particle protein [K03106; EC 3.6.5.4]
- FF125_20605: twin-arginine translocase TatA/TatE family subunit [K03116]
- tatA (FF125_21660): twin-arginine translocase TatA/TatE family subunit [K03116]
- tatC (FF125_10035): twin-arginine translocase subunit TatC [K03118]
